A KEGG organism pathway
Organism: Microbacterium schleiferi (Prokaryotes > Bacteria > Actinomycetota > Microbacterium)
Projected from a reference pathway through KEGG orthologs, so not all of it need apply to this organism.

Reaction sequence 1 (genes listed for only part of it)
Step 1: Acetyl-CoA + Oxaloacetate <=> Citrate. Citrate + CoA <=> Acetyl-CoA + H2O + Oxaloacetate (R00351, EC 2.3.3.1). Catalysed by citrate synthase: IT882_10480.
Step 2: Citrate <=> cis-Aconitate. Citrate <=> cis-Aconitate + H2O (R01325, EC 4.2.1.3). Catalysed by aconitate hydratase: IT882_07835.
Step 3: cis-Aconitate <=> Isocitrate. Isocitrate <=> cis-Aconitate + H2O (R01900, EC 4.2.1.3). Catalysed by aconitate hydratase: IT882_07835.
Step 4: Isocitrate => Glyoxylate. Isocitrate <=> Succinate + Glyoxylate (R00479, EC 4.1.3.1). Catalysed by isocitrate/methylisocitrate lyase: IT882_12775.
Step 5: Acetyl-CoA + Glyoxylate <=> (S)-Malate. (S)-Malate + CoA <=> Acetyl-CoA + H2O + Glyoxylate (R00472, EC 2.3.3.9). Catalysed by malate synthase: aceB (IT882_12770).
Step 6: (S)-Malate <=> Oxaloacetate. Reaction R00342. No gene is listed for this step.

Further reactions
- Propanoyl-CoA => (S)-Methylmalonyl-CoA. ATP + Propanoyl-CoA + HCO3- <=> ADP + Orthophosphate + (S)-Methylmalonyl-CoA (R01859, EC 6.4.1.3). Catalysed by acetyl-CoA/propionyl-CoA/long-chain acyl-CoA carboxylase, biotin carboxylase, biotin carboxyl carrier protein: IT882_03585; propionyl-CoA/long-chain acyl-CoA carboxylase carboxyl transferase subunit: IT882_03620.
- 2-Phosphoglycolate => Glycolate. 2-Phosphoglycolate + H2O <=> Glycolate + Orthophosphate (R01334, EC 3.1.3.18). Catalysed by phosphoglycolate phosphatase: IT882_00180.
- Glycolate + Oxygen <=> Glyoxylate + Hydrogen peroxide (R00475, EC 1.1.3.15). Catalysed by glycolate dehydrogenase FAD-linked subunit: IT882_03250.
- Glycine => L-Serine. 5,10-Methylenetetrahydrofolate + Glycine + H2O <=> Tetrahydrofolate + L-Serine (R00945, EC 2.1.2.1). Catalysed by glycine hydroxymethyltransferase: IT882_03270.
- Glycine => Ammonia. Glycine + Tetrahydrofolate + NAD+ <=> 5,10-Methylenetetrahydrofolate + Ammonia + CO2 + NADH + H+ (R01221, EC 1.4.1.27). Catalysed by dihydrolipoyl dehydrogenase: lpdA (IT882_06060), lpdA (IT882_07915); glycine cleavage system T protein (aminomethyltransferase): IT882_10565; glycine cleavage system H protein: gcvH (IT882_10560).
- 2-Oxoglutarate + Glyoxylate => 2-Hydroxy-3-oxoadipate. 2-Hydroxy-3-oxoadipate + CO2 <=> 2-Oxoglutarate + Glyoxylate (R00474, EC 2.2.1.5). Catalysed by multifunctional 2-oxoglutarate metabolism enzyme: IT882_03985.
- Glycolate => Glyoxylate. Glycolate + Acceptor <=> Glyoxylate + Reduced acceptor (R00476, EC 1.1.99.14). Catalysed by glycolate dehydrogenase FAD-linked subunit: IT882_03250.
- L-Glutamate => L-Glutamine. ATP + L-Glutamate + Ammonia <=> ADP + Orthophosphate + L-Glutamine (R00253, EC 6.3.1.2). Catalysed by glutamine synthetase: IT882_08165.
- D-Glycerate => 2-Phospho-D-glycerate. D-Glycerate + ATP <=> 2-Phospho-D-glycerate + ADP (R08572, EC 2.7.1.165). Catalysed by glycerate 2-kinase: IT882_14280.
- Acetate => Acetyl-CoA. ATP + Acetate + CoA <=> AMP + Diphosphate + Acetyl-CoA (R00235, EC 6.2.1.1). Catalysed by acetyl-CoA synthetase: acs (IT882_12275).
- 4-Hydroxy-2-oxoglutarate <=> Pyruvate + Glyoxylate (R00470, EC 4.1.3.42). Catalysed by 2-dehydro-3-deoxyphosphogluconate aldolase / (4S)-4-hydroxy-2-oxoglutarate aldolase: IT882_08660.
- N-Formylderivatives => Formate. 10-Formyltetrahydrofolate + H2O <=> Formate + Tetrahydrofolate (R00944, EC 3.5.1.10). Catalysed by formyltetrahydrofolate deformylase: purU (IT882_14680), purU (IT882_14805).

The pathway described above: Glyoxylate and dicarboxylate metabolism - Microbacterium schleiferi
KEGG pathway msf00630
Class: Metabolism > Carbohydrate metabolism
